Organism: Kuraishia capsulata CBS 1993. Proteins placed by automatic annotation (unreviewed entries).

Sub-pathway: protoheme from protoporphyrin-IX
Step 1 of 1: protoporphyrin ferrochelatase (EC 4.98.1.1). Genes: KUCA_T00002548001 (W6MJW1)
  heme b + 2 H(+) = protoporphyrin IX + Fe(2+) [RHEA:22584]

Pathway: protoheme biosynthesis (porphyrin-containing compound metabolism) in Kuraishia capsulata CBS 1993.
